Organism: Selaginella moellendorffii
Source: MapMan bin assignment (PLAZA 5.0)

Tyrosyl sulfotransferase (1):
SMO134G0053

MapMan bin: Protein modification > tyrosine sulfation
Identifier: 18.6
Parent bin: Protein modification
Child terms with annotated genes: Protein modification > tyrosine sulfation > tyrosyl protein sulfotransferase (1)
